Organism: Hymenobacter swuensis DY53. Proteins placed by automatic annotation (unreviewed entries).

Member: tRNA-guanosine(34) preQ1 transglycosylase (EC 2.4.2.29). Genes: tgt (Hsw_0735, W8F3E9)
  7-aminomethyl-7-carbaguanine + guanosine(34) in tRNA = 7-aminomethyl-7-carbaguanosine(34) in tRNA + guanine [RHEA:24104]
Member: S-adenosylmethionine:tRNA ribosyltransferase-isomerase (EC 2.4.99.17). Genes: queA (Hsw_0136, W8EZF5), queA (Hsw_3130, W8FAJ2)
  7-aminomethyl-7-carbaguanosine(34) in tRNA + S-adenosyl-L-methionine = epoxyqueuosine(34) in tRNA + adenine + L-methionine + 2 H(+) [RHEA:32155]
Member: epoxyqueuosine reductase (EC 1.17.99.6). Genes: queG (Hsw_3467, W8F4W0)
  epoxyqueuosine(34) in tRNA + AH2 = queuosine(34) in tRNA + A + H2O [RHEA:32159]

Pathway: tRNA-queuosine biosynthesis (trna modification) in Hymenobacter swuensis DY53.
